Organism: Pseudaminobacter salicylatoxidans. Proteins placed by automatic annotation (unreviewed entries).

Sub-pathway: UDP-N-acetyl-alpha-D-glucosamine from N-acetyl-alpha-D-glucosamine 1-phosphate
Step 1 of 1: UDP-N-acetylglucosamine diphosphorylase (EC 2.7.7.23); glucosamine-1-phosphate N-acetyltransferase (EC 2.3.1.157). Genes: glmU (C7441_102138, A0A316C901)
  N-acetyl-alpha-D-glucosamine 1-phosphate + UTP + H(+) = UDP-N-acetyl-alpha-D-glucosamine + diphosphate [RHEA:13509]
  alpha-D-glucosamine 1-phosphate + acetyl-CoA = N-acetyl-alpha-D-glucosamine 1-phosphate + CoA + H(+) [RHEA:13725]

Pathway: UDP-N-acetyl-alpha-D-glucosamine biosynthesis (nucleotide-sugar biosynthesis) in Pseudaminobacter salicylatoxidans.
